urea cycle

Organism: Sorghum bicolor
Source: SorghumBicolorCyc table of 20230103 (computationally predicted pathway/genome database)

Steps:
1. 2 ATP + hydrogen carbonate + ammonium => 2 ADP + phosphate + carbamoyl phosphate + 2 H+ (EC 6.3.4.16; RXN-13202)
   enzyme: ammonia-dependent carbamoyl-phosphate synthase, encoded by Sobic.003G193700, Sobic.004G265900, Sobic.007G104300
2. L-ornithine + carbamoyl phosphate <=> H+ + L-citrulline + phosphate (EC 2.1.3.3; ORNCARBAMTRANSFER-RXN)
   enzyme: ornithine carbamoyltransferase, encoded by Sobic.004G268100
   follows step 5
3. L-aspartate + L-citrulline + ATP => H+ + L-arginino-succinate + diphosphate + AMP (EC 6.3.4.5; ARGSUCCINSYN-RXN)
   enzyme: argininosuccinate synthase, encoded by Sobic.009G158800, Sobic.008G083400
4. L-arginino-succinate => L-arginine + fumarate (EC 4.3.2.1; ARGSUCCINLYA-RXN)
   enzyme: argininosuccinate lyase, encoded by Sobic.001G397000
5. H2O + L-arginine => urea + L-ornithine (EC 3.5.3.1; ARGINASE-RXN)
   enzyme: arginase, encoded by Sobic.006G004500

Genes (8): Sobic.003G193700, Sobic.004G265900, Sobic.007G104300, Sobic.004G268100, Sobic.009G158800, Sobic.008G083400, Sobic.001G397000, Sobic.006G004500

Identifier: PWY-4984
Synonyms: Krebs ornithine cycle; Krebs-Henseleit cycle
Pathway class: Nitrogen Compound Metabolism
Evidence in the reference record: computational

Summary (from the reference record of this pathway):
General background: L-arginine is an essential protein amino acid which is involved in a variety of vital cellular and developmental functions and is metabolized in several pathways, e.g. in the urea cycle (this pathway). Arginine contributes to the biosynthesis of polyamines (compare superpathway of polyamine biosynthesis), represents a storage and transport form of nitrogen and is a precursor for the formation of the signaling molecule nitric oxide (NO) (see citrulline-nitric oxide cycle) [PMID 13958361]. It has been shown that in plants arginine embodies the highest amount of free amino acid nitrogen which can reach up to 50% in developing seedlings [PMID 16666818]. In this cycle urea is formed from two amino groups stemming from arginine and ammonia. In comparison to ammonia urea is a rather nontoxic compound and may serve as storage compound for recyclable nitrogen. About the pathway: Most but not all enzymes involved in the urea cycle have been characterized in plants. While information about argininosuccinate synthase and carbamoyl phosphate synthase (ammonia) remains sparse the three residual enzymes, ornithine carbamoyltransferase, argininosuccinate lyase and arginase have been distinguished in Arabidopsis thaliana. The cDNA encoding for ornithine carbamoyltransferase (OTC) catalyzing the formation of citrulline has been identified from a T-DNA-tagged mutant [PMID 10561504] and the argininosuccinate lyase, the enzyme that reversibly converts argininosuccinate to arginine and fumarate has been partially purified from Arabidopsis [PMID 17651442]. The last step in the pathway the hydrolyzation of arginine to form ornithine under the liberation of urea is catalyzed by arginase. The enzymatic activity has bee confirmed by functional complementation of an arginase-deficient yeast mutant [PMID 7770544]. Arginase has been localized to mitochondria in soybean [PMID 10787060] which is also expected to be the case for other plants. Therefore arginine must enter the mitochondrion for further metabolization (e.g. arginase), and the resulting ornithine is exported from this organelle indicating the existence of amino acid transporters involved in the pathway. Recently mitochondrial transporters specific for arginine have been found and characterized in Arabidopsis supporting the current view of the pathway [PMID 16730327].
